Organism: Digitaria exilis
Source: MapMan bin assignment (PLAZA 5.0)

Subunit 3 (5):
Dexi1A01G0016730, Dexi2A01G0013020, Dexi2B01G0012160, DexiUA01G0007280, DexiUA01G0007320

Subunit 12 (2):
Dexi2A01G0011360, Dexi2B01G0010730

Subunit 4 (4):
DexiUA01G0008710, Dexi1B01G0024690, Dexi1B01G0001240, Dexi1A01G0025780

Subunit 5 (9):
Dexi3A01G0002480, Dexi7B01G0011430, Dexi3B01G0002570, Dexi8A01G0002570, Dexi8B01G0002380, Dexi5B01G0030390, Dexi7A01G0010600, Dexi5A01G0030060, DexiUA01G0005660

Subunit 6 (3):
Dexi2B01G0011010, Dexi9B01G0016820, Dexi9A01G0017140

Subunit 7 (4):
Dexi3A01G0010360 Dexi3A01G0024530 Dexi3B01G0010540 Dexi3B01G0025210

Subunit 8 (4):
Dexi9B01G0001200, Dexi4B01G0021540, Dexi9A01G0001300, Dexi4A01G0022330

Subunit 9 (9):
Dexi8B01G0015730, Dexi5A01G0001990, DexiUA01G0023200, Dexi7A01G0022920, Dexi3B01G0033790, Dexi3A01G0032310, Dexi7B01G0023630, Dexi8A01G0017560, Dexi7B01G0003160

Subunit 10 (3):
Dexi8B01G0005180, Dexi3B01G0004750, Dexi3A01G0004720

Subunit 11 (7):
Dexi2B01G0006190, Dexi3A01G0005310, Dexi3B01G0005310, Dexi7A01G0000460, Dexi7B01G0001460, Dexi8B01G0007560, DexiUA01G0027660

MapMan bin: RNA biosynthesis > DNA-dependent RNA polymerase (Pol) complexes > Pol I-V shared regulatory components
Identifier: 15.1.6
Parent bin: RNA biosynthesis > DNA-dependent RNA polymerase (Pol) complexes
Child terms with annotated genes: RNA biosynthesis > DNA-dependent RNA polymerase (Pol) complexes > Pol I-V shared regulatory components > subunit 3 (5); RNA biosynthesis > DNA-dependent RNA polymerase (Pol) complexes > Pol I-V shared regulatory components > subunit 12 (2); RNA biosynthesis > DNA-dependent RNA polymerase (Pol) complexes > Pol I-V shared regulatory components > subunit 4 (4); RNA biosynthesis > DNA-dependent RNA polymerase (Pol) complexes > Pol I-V shared regulatory components > subunit 5 (9); RNA biosynthesis > DNA-dependent RNA polymerase (Pol) complexes > Pol I-V shared regulatory components > subunit 6 (3); RNA biosynthesis > DNA-dependent RNA polymerase (Pol) complexes > Pol I-V shared regulatory components > subunit 7 (4); RNA biosynthesis > DNA-dependent RNA polymerase (Pol) complexes > Pol I-V shared regulatory components > subunit 8 (4); RNA biosynthesis > DNA-dependent RNA polymerase (Pol) complexes > Pol I-V shared regulatory components > subunit 9 (9); RNA biosynthesis > DNA-dependent RNA polymerase (Pol) complexes > Pol I-V shared regulatory components > subunit 10 (3); RNA biosynthesis > DNA-dependent RNA polymerase (Pol) complexes > Pol I-V shared regulatory components > subunit 11 (7)
